Organism: Ancylostoma ceylanicum. Proteins placed by automatic annotation (unreviewed entries).

Sub-pathway: D-glyceraldehyde 3-phosphate and glycerone phosphate from D-glucose
Step 1 of 4: hexokinase (EC 2.7.1.1); glucokinase (EC 2.7.1.2). Genes: ANCCEY_10487 (A0A0D6LEP3)
  D-glucose + ATP = D-glucose 6-phosphate + ADP + H(+) [RHEA:17825]
  a D-hexose + ATP = a D-hexose 6-phosphate + ADP + H(+) [RHEA:22740]
Step 1 of 4: hexokinase (EC 2.7.1.1); glucokinase (EC 2.7.1.2). Genes: Acey_s0261.g540 (Y032_0261g540, A0A016S9Y9), Acey_s0261.g536 (Y032_0261g536, A0A016SAR2), Acey_s0040.g213 (Y032_0040g213, A0A016UH16), Acey_s0813.g2481 (Y032_0813g2481, A0A016WBM4), Acey_s0579.g240 (Y032_0579g240, A0A016WMZ1), Acey_s0414.g1029 (Y032_0414g1029, A0A016X1B9), ANCCEY_14723 (A0A0D6LEV3), ANCCEY_05672 (A0A0D6LVT7), ANCCEY_06219 (A0A0D6LX52)
  D-glucose + ATP = D-glucose 6-phosphate + ADP + H(+) [RHEA:17825]
  a D-hexose + ATP = a D-hexose 6-phosphate + ADP + H(+) [RHEA:22740]
  D-fructose + ATP = D-fructose 6-phosphate + ADP + H(+) [RHEA:16125]
Step 2 of 4: glucose-6-phosphate isomerase (EC 5.3.1.9). Genes: Acey_s0014.g2349 (Y032_0014g2349, A0A016V921), pgi (ANCCEY_11140, A0A0D6LF23)
  alpha-D-glucose 6-phosphate = beta-D-fructose 6-phosphate [RHEA:11816]
Step 3 of 4: 6-phosphofructokinase (EC 2.7.1.11). Genes: Acey_s0185.g1020 (Y032_0185g1020, A0A016SR35), Acey_s0185.g1019 (Y032_0185g1019, A0A016SS09), Acey_s0036.g3347 (Y032_0036g3347, A0A016ULN7), ANCCEY_09369 (A0A0D6LV78), ANCCEY_00021 (A0A0D6M9K2), ANCCEY_00019 (A0A0D6MDK4)
  beta-D-fructose 6-phosphate + ATP = beta-D-fructose 1,6-bisphosphate + ADP + H(+) [RHEA:16109]
Step 4 of 4: fructose-bisphosphate aldolase (EC 4.1.2.13). Genes: Acey_s0324.g2520 (Y032_0324g2520, A0A016S048), Acey_s0160.g3341 (Y032_0160g3341, A0A016SYB5), ANCCEY_10792 (A0A0D6LDF0), ANCCEY_07611 (A0A0D6LQ44)
  beta-D-fructose 1,6-bisphosphate = D-glyceraldehyde 3-phosphate + dihydroxyacetone phosphate [RHEA:14729]

Sub-pathway: D-glyceraldehyde 3-phosphate from glycerone phosphate
Step 1 of 1: triose-phosphate isomerase (EC 5.3.1.1). Genes: Acey_s0066.g3785 (Y032_0066g3785, A0A016U1J1), ANCCEY_04901 (A0A0D6LV96)
  D-glyceraldehyde 3-phosphate = dihydroxyacetone phosphate [RHEA:18585]

Sub-pathway: pyruvate from D-glyceraldehyde 3-phosphate
Step 1 of 5: glyceraldehyde-3-phosphate dehydrogenase (phosphorylating) (EC 1.2.1.12); glyceraldehyde-3-phosphate dehydrogenase (NAD(P)(+)) (phosphorylating) (EC 1.2.1.59). Genes: ANCCEY_02606 (A0A0D6M2H4)
  D-glyceraldehyde 3-phosphate + phosphate + NAD(+) = (2R)-3-phospho-glyceroyl phosphate + NADH + H(+) [RHEA:10300]
Step 2 of 5: phosphoglycerate kinase (EC 2.7.2.3). Genes: Acey_s0122.g1065 (Y032_0122g1065, A0A016T9X5), Acey_s0033.g2648 (Y032_0033g2648, A0A016UMK0), ANCCEY_15037 (A0A0D6L4J6), ANCCEY_13216 (A0A0D6L7G8), ANCCEY_00383 (A0A0D6MBM5)
  (2R)-3-phosphoglycerate + ATP = (2R)-3-phospho-glyceroyl phosphate + ADP [RHEA:14801]
Step 3 of 5: phosphoglycerate mutase (2,3-diphosphoglycerate-dependent) (EC 5.4.2.11); phosphoglycerate mutase (2,3-diphosphoglycerate-independent) (EC 5.4.2.12). Genes: Acey_s0104.g3596 (Y032_0104g3596, A0A016TFM9), ANCCEY_12250 (A0A0D6LA38)
  (2R)-2-phosphoglycerate = (2R)-3-phosphoglycerate [RHEA:15901]
Step 5 of 5: pyruvate kinase (EC 2.7.1.40). Genes: Acey_s0353.g3296 (Y032_0353g3296, A0A016RWI1), Acey_s0022.g621 (Y032_0022g621, A0A016V059), Acey_s0002.g690 (Y032_0002g690, A0A016W080), ANCCEY_08682 (A0A0D6LJF0), ANCCEY_07376 (A0A0D6LTY2), ANCCEY_06590 (A0A0D6M359)
  pyruvate + ATP = phosphoenolpyruvate + ADP + H(+) [RHEA:18157]

Not placed at a step:
Other members. Genes: Acey_s0389.g531 (Y032_0389g531, A0A016RSD7), Acey_s0324.g2522 (Y032_0324g2522, A0A016S113), ANCCEY_15286 (A0A0D6L530), ANCCEY_15166 (A0A0D6L859), ANCCEY_09060 (A0A0D6LW35)

Pathway: glycolysis (carbohydrate degradation) in Ancylostoma ceylanicum.
